L-kynurenine degradation in Ruegeria conchae

Class: Amino-acid degradation. Proteins placed by automatic annotation (unreviewed entries).

Sub-pathway: L-alanine and anthranilate from L-kynurenine
Step 1 of 1: kynureninase (EC 3.7.1.3). Genes: kynU (CLV75_1980, A0A497ZTR3)
  3-hydroxy-L-kynurenine + H2O = 3-hydroxyanthranilate + L-alanine + H(+) [RHEA:25143]
  L-kynurenine + H2O = anthranilate + L-alanine + H(+) [RHEA:16813]
